L-ascorbate biosynthesis VI (engineered pathway) in Chrysoparadoxa australica
Subsystem of phaeogem Chrysoparadoxa australica, a genome-scale metabolic model of Chrysoparadoxa australica. It holds 3 reactions and 10 genes.

- D-glucono-1,5-lactone + H2O → H+ + D-gluconate in the cytosol. D-Glucono-1,5-lactone lactonohydrolase, encoded by (C_australica_Contig_1022_11_2) or (C_australica_Contig_1870_1_1) or (C_australica_Contig_9277_1_1) or (C_australica_Contig_303_14_4) or (C_australica_Contig_6135_1_1) or (C_australica_Contig_18148_1_1) or (C_australica_Contig_7538_2_1).
- a ubiquinone [cytosol] + D-glucopyranose [extracellular] → a ubiquinol [cytosol] + D-glucono-1,5-lactone [extracellular]. D-glucose:ubiquinone oxidoreductase, encoded by (C_australica_Contig_4466_1_1) or (C_australica_Contig_18911_1_1).
- 2,5-didehydro-D-gluconate + NADPH + H+ → 2-keto-L-gulonate + NADP+ in the cytosol. 2-dehydro-L-idonate:NADP+ 5-oxidoreductase, encoded by C_australica_Contig_40_9_1.

Genes: C_australica_Contig_1022_11_2, C_australica_Contig_1870_1_1, C_australica_Contig_9277_1_1, C_australica_Contig_303_14_4, C_australica_Contig_6135_1_1, C_australica_Contig_18148_1_1, C_australica_Contig_7538_2_1, C_australica_Contig_4466_1_1, C_australica_Contig_18911_1_1, C_australica_Contig_40_9_1